# Protein homeostasis > ubiquitin-proteasome system > 26S proteasome > 19S regulatory particle > ATPase components > regulatory component RPT3

Organism: Acer truncatum
Source: MapMan bin assignment (PLAZA 5.0)

Genes assigned to this bin (1):
- Atru.chr10.2348

Identifier: 19.2.5.2.1.3
Parent bin: Protein homeostasis > ubiquitin-proteasome system > 26S proteasome > 19S regulatory particle > ATPase components
